EMBL GEMs Prochlorococcus marinus str MIT 9515: Threonine and Lysine Metabolism
Organism: Prochlorococcus marinus str MIT 9515
8 reactions and 8 genes.
The model file names no subsystems; reactions are grouped by the subsystem or pathway that their identifiers have in BiGG, VMH, KEGG or MetaCyc, so a group may be only a fragment of its pathway.

reaction | equation | compartment | EC | gene rule | PMID
ASPK: Aspartate kinase | L-Aspartate + ATP <=> 4-Phospho-L-aspartate + ADP | cytosol | 2.7.2.4 | WP_011821130.1 | -
DAPE: Diaminopimelate epimerase | LL-2,6-Diaminoheptanedioate <=> Meso-2,6-Diaminoheptanedioate | cytosol | 5.1.1.7 | WP_011820279.1 | -
DAPDC: Diaminopimelate decarboxylase | Meso-2,6-Diaminoheptanedioate + H+ => CO2 + L-Lysine | cytosol | 4.1.1.20 | WP_011820488.1 | -
LYSDC: Lysine decarboxylase | H+ + L-Lysine => 1,5-Diaminopentane + CO2 | cytosol | 4.1.1.18 | WP_011820481.1 | -
DHDPS: Dihydrodipicolinate synthase | L-Aspartate 4-semialdehyde + Pyruvate => 2,3-Dihydrodipicolinate + H+ + 2 H2O | cytosol | - | WP_011821135.1 | -
DHDPRy: Dihydrodipicolinate reductase (NADPH) | 2,3-Dihydrodipicolinate + H+ + Nicotinamide adenine dinucleotide phosphate - reduced => Nicotinamide adenine dinucleotide phosphate + 2,3,4,5-Tetrahydrodipicolinate | cytosol | 1.3.1.26 | WP_011820218.1 | -
HSK: Homoserine kinase | ATP + L-Homoserine => ADP + H+ + O-Phospho-L-homoserine | cytosol | 2.7.1.39 | WP_011819974.1 | -
THRS: Threonine synthase | H2O + O-Phospho-L-homoserine => Phosphate + L-Threonine | cytosol | 4.2.3.1 | WP_011821198.1 | -

Genes: WP_011821130.1, WP_011820488.1, WP_011820279.1, WP_011820218.1, WP_011821135.1, WP_011819974.1, WP_011820481.1, WP_011821198.1